A KEGG organism pathway
Organism: Gekko japonicus (Schlegel's Japanese gecko) (Eukaryotes > Animals > Reptiles > Squamata)
Genes are placed on KEGG's reference pathway by orthology. The organism may not use every step.

Reactions
- L-Selenocysteine => L-Alanine + Hydrogen selenide. L-Selenocysteine + Reduced acceptor <=> Hydrogen selenide + L-Alanine + Acceptor (R03599, EC 4.4.1.16). Catalysed by selenocysteine lyase: SCLY (107123608).
- Hydrogen selenide => Selenophosphoric acid. ATP + Hydrogen selenide + H2O <=> AMP + Selenophosphoric acid + Orthophosphate (R03595, EC 2.7.9.3). Catalysed by selenide, water dikinase: 107114300, SEPHS1 (107115510).
- O-Phosphoseryl-tRNA(Sec) + Selenophosphoric acid => L-Selenocysteinyl-tRNA(Sec). O-Phosphoseryl-tRNA(Sec) + Selenophosphoric acid + H2O <=> L-Selenocysteinyl-tRNA(Sec) + 2 Orthophosphate (R08224, EC 2.9.1.2). Catalysed by O-phospho-L-seryl-tRNASec:L-selenocysteinyl-tRNA synthase: SEPSECS (107115130).
- Selenate => Adenylyl selenate. ATP + Selenate <=> Diphosphate + Adenylyl selenate (R04929, EC 2.7.7.4). Catalysed by 3'-phosphoadenosine 5'-phosphosulfate synthase: PAPSS1 (107115350), PAPSS2 (107120018).
- Se-Methyl-L-selenocysteine => Methaneselenol. Se-Methyl-L-selenocysteine + H2O <=> Pyruvate + Ammonia + Methaneselenol (R09366, EC 4.4.1.1, 4.4.1.13). Catalysed by kynurenine---oxoglutarate transaminase / cysteine-S-conjugate beta-lyase / glutamine---phenylpyruvate transaminase: KYAT1 (107115481), KYAT3 (107126241); cystathionine gamma-lyase: CTH (107114344).
- Se-Methyl-L-selenocysteine => Methylselenopyruvate. Se-Methyl-L-selenocysteine + 4-Methylthio-2-oxobutanoic acid <=> Methylselenopyruvate + L-Methionine (R09373, EC 2.6.1.-). Catalysed by kynurenine---oxoglutarate transaminase / cysteine-S-conjugate beta-lyase / glutamine---phenylpyruvate transaminase: KYAT1, KYAT3.
- L-Selenocystathionine => Selenohomocysteine. L-Selenocystathionine + H2O <=> Selenohomocysteine + Ammonia + Pyruvate (R04941, EC 4.4.1.13). Catalysed by kynurenine---oxoglutarate transaminase / cysteine-S-conjugate beta-lyase / glutamine---phenylpyruvate transaminase: KYAT1, KYAT3.
- Selenohomocysteine => L-Selenomethionine. Selenohomocysteine + 5-Methyltetrahydropteroyltri-L-glutamate <=> L-Selenomethionine + Tetrahydropteroyltri-L-glutamate (R09365, EC 2.1.1.13). Catalysed by 5-methyltetrahydrofolate--homocysteine methyltransferase: MTR (107120269).
- L-Selenomethionine => Methaneselenol. L-Selenomethionine + H2O <=> Methaneselenol + Ammonia + 2-Oxobutanoate (R04770, EC 4.4.1.1). Catalysed by cystathionine gamma-lyase: CTH.
- L-Selenomethionine => Selenomethionyl-tRNA(Met). ATP + L-Selenomethionine + tRNA(Met) <=> AMP + Diphosphate + Selenomethionyl-tRNA(Met) (R04773, EC 6.1.1.10). Catalysed by methionyl-tRNA synthetase: MARS2 (107106063), MARS1 (107118954).
- Selenite => Hydrogen selenide. Hydrogen selenide + 3 NADP+ + 3 H2O <=> Selenite + 3 NADPH + 5 H+ (R03596, EC 1.8.1.9). Catalysed by thioredoxin reductase (NADPH): 107106322, TXNRD2 (107109479), TXNRD3 (107125906).
- L-Seryl-tRNA(Sec) => O-Phosphoseryl-tRNA(Sec). L-Seryl-tRNA(Sec) + ATP <=> O-Phosphoseryl-tRNA(Sec) + ADP (R08223, EC 2.7.1.164). Catalysed by O-phosphoseryl-tRNA(Sec) kinase: PSTK (107116290).
- Methylselenic acid => Methaneselenol. 2 NADPH + 2 H+ + Methylselenic acid <=> 2 NADP+ + 2 H2O + Methaneselenol (R09372, EC 1.8.1.9). Catalysed by thioredoxin reductase (NADPH): 107106322, TXNRD2, TXNRD3.

Name of this pathway: Selenocompound metabolism - Gekko japonicus (Schlegel's Japanese gecko)
KEGG pathway gja00450
Class: Metabolism > Metabolism of other amino acids
